Phenylalanine, tyrosine and tryptophan biosynthesis - Jeotgalibaca dankookensis
KEGG pathway jda00400
Organism: Jeotgalibaca dankookensis (Prokaryotes > Bacteria > Bacilli > Jeotgalibaca)
Projected from a reference pathway through KEGG orthologs, so not all of it need apply to this organism.
Class: Metabolism > Amino acid metabolism

Reactions
- Prephenate => Phenylpyruvate. Prephenate <=> Phenylpyruvate + H2O + CO2 (R01373, EC 4.2.1.51). Catalysed by prephenate dehydratase: pheA (BW727_101288).
- Prephenate <=> 3-(4-Hydroxyphenyl)pyruvate. Prephenate + NAD+ <=> 3-(4-Hydroxyphenyl)pyruvate + CO2 + NADH + H+ (R01728, EC 1.3.1.12). Catalysed by prephenate dehydrogenase: tyrA (BW727_101286).
- L-Arogenate => L-Phenylalanine. L-Arogenate <=> L-Phenylalanine + H2O + CO2 (R00691, EC 4.2.1.51). Catalysed by prephenate dehydratase: pheA.
